Murein Biosynthesis in Bacillus gobiensis FJAT 4402
Subsystem of EMBL GEMs Bacillus gobiensis FJAT 4402, a genome-scale metabolic model of Bacillus gobiensis FJAT 4402. It holds 10 reactions and 6 genes.
The model file names no subsystems; reactions are grouped by the subsystem or pathway that their identifiers have in BiGG, VMH, KEGG or MetaCyc, so a group may be only a fragment of its pathway.

1. Murein D,D-carboxypeptidase (murein5p3p) (periplasm) (MDDCP5pp), EC 3.4.16.4
   H2O + Two linked disacharide pentapeptide and tripeptide murein units (uncrosslinked, middle of chain) → D-Alanine + Two linked disacharide tetrapeptide and tripeptide murein units (uncrosslinked, middle of chain)  (periplasm)
   Genes: WP_053603001.1 or WP_098945334.1

2. Murein polymerizing transglycosylase (MPTG)
   2 Undecaprenyl-diphospho-N-acetylmuramoyl-(N-acetylglucosamine)-L-ala-D-glu-meso-2,6-diaminopimeloyl-D-ala-D-ala [cytosol] → 2 H+ [cytosol] + 2 Undecaprenyl diphosphate [cytosol] + Two linked disacharide pentapeptide murein units (uncrosslinked, middle of chain) [periplasm]
   Genes: WP_053602713.1 or WP_053604588.1

3. Murein crosslinking transpeptidase 1A:(A2pm->D-ala) (periplasm) (MCTP1App)
   Two linked disacharide pentapeptide murein units (uncrosslinked, middle of chain) → D-Alanine + Two disacharide linked murein units, pentapeptide crosslinked tetrapeptide (A2pm->D-ala) (middle of chain)  (periplasm)
   Genes: WP_053602592.1 or WP_098945288.1

4. Murein D,D-carboxypeptidase (murein5px4p) (periplasm) (MDDCP1pp), EC 3.4.16.4
   H2O + Two disacharide linked murein units, pentapeptide crosslinked tetrapeptide (A2pm->D-ala) (middle of chain) → D-Alanine + Two disacharide linked murein units, tetrapeptide corsslinked tetrapeptide (A2pm->D-ala) (middle of chain)  (periplasm)
   Genes: WP_053603001.1 or WP_098945334.1

5. Murein crosslinking transpeptidase 1B:(A2pm->A2pm) (periplasm) (MCTP1Bpp)
   Two linked disacharide pentapeptide murein units (uncrosslinked, middle of chain) → D-Alanyl-D-alanine + Two disacharide linked murein units, pentapeptide corsslinked tripeptide (A2pm->A2pm) (middle of chain)  (periplasm)
   Genes: WP_098945288.1

6. Murein D,D-carboxypeptidase (murein5p5p) (periplasm) (MDDCP3pp), EC 3.4.16.4
   H2O + Two linked disacharide pentapeptide murein units (uncrosslinked, middle of chain) → D-Alanine + Two linked disacharide pentapeptide and tetrapeptide murein units (uncrosslinked, middle of chain)  (periplasm)
   Genes: WP_053603001.1 or WP_098945334.1

7. Murein D,D-carboxypeptidase (murein5p4p) (periplasm) (MDDCP4pp), EC 3.4.16.4
   H2O + Two linked disacharide pentapeptide and tetrapeptide murein units (uncrosslinked, middle of chain) → D-Alanine + Two linked disacharide tetrapeptide murein units (uncrosslinked, middle of chain)  (periplasm)
   Genes: WP_053603001.1 or WP_098945334.1

8. Murein polymerizing transglycosylase 2 (three linked units) (MPTG2)
   Undecaprenyl-diphospho-N-acetylmuramoyl-(N-acetylglucosamine)-L-ala-D-glu-meso-2,6-diaminopimeloyl-D-ala-D-ala [cytosol] + Two linked disacharide pentapeptide murein units (uncrosslinked, middle of chain) [periplasm] → H+ [cytosol] + Undecaprenyl diphosphate [cytosol] + Three linked disacharide pentapeptide murein units (uncrosslinked, middle of chain) [periplasm]

9. Murein crosslinking transpeptidase 1A:(A2pm->D-ala) (periplasm) (MCTP2App)
   Three linked disacharide pentapeptide murein units (uncrosslinked, middle of chain) → 2 D-Alanine + Three disacharide linked murein units (pentapeptide crosslinked tetrapeptide (A2pm->D-ala) tetrapeptide corsslinked tetrapeptide (A2pm->D-ala)) (middle of chain)  (periplasm)
   Genes: WP_053602592.1 or WP_098945288.1

10. Murein D,D-carboxypeptidase (murein5px4px4p) (periplasm) (MDDCP2pp), EC 3.4.16.4
   H2O + Three disacharide linked murein units (pentapeptide crosslinked tetrapeptide (A2pm->D-ala) tetrapeptide corsslinked tetrapeptide (A2pm->D-ala)) (middle of chain) → D-Alanine + Three disacharide linked murein units (tetrapeptide crosslinked tetrapeptide (A2pm->D-ala) & tetrapeptide corsslinked tetrapeptide (A2pm->D-ala)) (middle of chain)  (periplasm)
   Genes: WP_053603001.1 or WP_098945334.1